A KEGG organism pathway
Organism: Fervidobacterium riparium (Prokaryotes > Bacteria > Thermotogota > Fervidobacterium)
Projected from a reference pathway through KEGG orthologs, so not all of it need apply to this organism.

Reactions:
* L-Glutamate => L-Glutamyl 5-phosphate. ATP + L-Glutamate <=> ADP + L-Glutamyl 5-phosphate (R00239, EC 2.7.2.11). Catalysed by glutamate 5-kinase: IB67_00335.
* L-Glutamyl 5-phosphate => L-Glutamate 5-semialdehyde. L-Glutamate 5-semialdehyde + Orthophosphate + NADP+ <=> L-Glutamyl 5-phosphate + NADPH + H+ (R03313, EC 1.2.1.41). Catalysed by glutamate-5-semialdehyde dehydrogenase: proA (IB67_00340).

The pathway described above: Carbapenem biosynthesis - Fervidobacterium riparium
KEGG pathway frr00332
Class: Metabolism > Biosynthesis of other secondary metabolites

Carbapenems are broad-spectrum beta-lactam antibiotics, which are often considered as the antibiotics of last resort. A naturally occurring carbapenem, thienamycin, was first discovered in Streptomyces cattleya. This diagram shows how a simple carbapenem, carbapenem-3-carboxylate, is synthesized from malonyl-CoA and pyrroline-5-carboxylate. For structurally complex carbapenems, such as thienamycin, olivanic acid, epi-thienamycin and carbapenems of the OA-6129 group, uncertainty remains about the mechanism and timing for the inversion of the C-5 carbapenam bridgehead, the desaturation of the C-2/C-3 bond and the attachment of the C-2 and C-6 side chains.
